Organism: Populus trichocarpa
Source: MapMan bin assignment (PLAZA 5.0)

Genes assigned to this bin (2):
- LOC7468750 (protein COFACTOR ASSEMBLY OF COMPLEX C SUBUNIT B CCB3, chloroplastic)
- LOC7464785 (protein COFACTOR ASSEMBLY OF COMPLEX C SUBUNIT B CCB3, chloroplastic)

MapMan bin: Photosynthesis > photophosphorylation > cytochrome b6/f complex > assembly > CCB cytochrome b6 maturation system (system IV) > assembly factor (CCB3)
Identifier: 1.1.2.9.1.3
Parent bin: Photosynthesis > photophosphorylation > cytochrome b6/f complex > assembly > CCB cytochrome b6 maturation system (system IV)
